Organism: Lysobacter defluvii IMMIB APB-9 = DSM 18482. Proteins placed by automatic annotation (unreviewed entries).

Member: anhydro-N-acetylmuramic acid kinase (EC 2.7.1.170). Genes: anmK (N791_02010, A0A0A0M8E0)
  1,6-anhydro-N-acetyl-beta-muramate + ATP + H2O = N-acetyl-D-muramate 6-phosphate + ADP + H(+) [RHEA:24952]
Member: UDP-N-acetylmuramate L-alanyl-gamma-D-glutamyl-meso-2,6-diaminoheptanedioate ligase (EC 6.3.2.45). Genes: mpl (N791_11070, A0A0A0MBC4)
  UDP-N-acetyl-alpha-D-muramate + L-alanyl-gamma-D-glutamyl-meso-2,6-diaminopimelate + ATP = UDP-N-acetyl-alpha-D-muramoyl-L-alanyl-gamma-D-glutamyl-meso-2,6-diaminopimelate + ADP + phosphate + H(+) [RHEA:29563]
Other members. Genes: nagZ (N791_02410, A0A0A0MC51)

Pathway: peptidoglycan recycling (cell wall biogenesis) in Lysobacter defluvii IMMIB APB-9 = DSM 18482.
